Organism: Phyllostachys edulis
Source: MapMan bin assignment (PLAZA 5.0)

De-novo pathway (6):
PH02Gene49440, PH02Gene30300, PH02Gene14373, PH02Gene37027, PH02Gene25646, PH02Gene31531

Preiss-Handler salvage pathway (7):
PH02Gene08326, PH02Gene16454, PH02Gene48157, PH02Gene28089, PH02Gene36182, PH02Gene22602, PH02Gene14031

Nicotinamide/nicotinate mononucleotide adenylyltransferase (2):
PH02Gene05873, PH02Gene10981

Synthase (4):
PH02Gene09453, PH02Gene24827, PH02Gene32208, PH02Gene32210

Kinase (7):
PH02Gene47854, PH02Gene18822, PH02Gene48099, PH02Gene36043, PH02Gene30004, PH02Gene40471, PH02Gene06808

Homeostasis (1):
PH02Gene10900

MapMan bin: Coenzyme metabolism > NAD/NADP biosynthesis
Identifier: 7.9
Parent bin: Coenzyme metabolism
Child terms with annotated genes: Coenzyme metabolism > NAD/NADP biosynthesis > de-novo pathway (6); Coenzyme metabolism > NAD/NADP biosynthesis > Preiss-Handler salvage pathway (7); Coenzyme metabolism > NAD/NADP biosynthesis > nicotinamide/nicotinate mononucleotide adenylyltransferase (2); Coenzyme metabolism > NAD/NADP biosynthesis > NAD synthase (4); Coenzyme metabolism > NAD/NADP biosynthesis > NAD kinase (7); Coenzyme metabolism > NAD/NADP biosynthesis > NAD homeostasis (1)
